Organism: Billgrantia montanilacus. Proteins placed by automatic annotation (unreviewed entries).

Sub-pathway: L-kynurenine from L-tryptophan
Step 1 of 2: tryptophan 2,3-dioxygenase (EC 1.13.11.11). Genes: kynA (DU505_21200, A0A368TNT7)
  L-tryptophan + O2 = N-formyl-L-kynurenine [RHEA:24536]

Pathway: L-tryptophan degradation via kynurenine pathway (amino-acid degradation) in Billgrantia montanilacus.
